# Teichoic acid biosynthesis - Chryseobacterium indologenes
KEGG pathway cio00552
Organism: Chryseobacterium indologenes (Prokaryotes > Bacteria > Bacteroidota > Chryseobacterium)
Genes are placed on KEGG's reference pathway by orthology. The organism may not use every step.
Class: Metabolism > Glycan biosynthesis and metabolism

Teichoic acids (TAs) are a class of cell surface glycopolymers found in the cell wall of Gram-positive bacteria. They are anionic polymers consisting of glycerol phosphate (GroP) or ribitol phosphate (RboP) repeat units linked by phosphodiester bonds. There are two types of teichoic acids: wall teichoic acid (WTA), which is attached to peptidoglycan by a disaccharide linkage unit, and lipoteichoic acid (LTA), which is attached to the plasma membrane by the Glc-DAG anchor. The repat units of both WTA and LTA may further be modified by glycosyl residues and/or D-alanine esters, generating structural variations.

Reactions
CDP-choline + (FucNAc4N)1 (GalNAc)2 (Glc)1 (Rib-ol)1 (P)1 (PP-Und)1 => (Cho)1 (FucNAc4N)1 (GalNAc)2 (Glc)1 (Rib-ol)1 (P)2 (PP-Und)1. CDP-choline + G13199 <=> CMP + G13200 (R12821, EC 2.7.8.-). Catalysed by lipopolysaccharide cholinephosphotransferase: CEQ15_16355.
di-trans,poly-cis-Undecaprenyl diphosphate => di-trans,poly-cis-Undecaprenyl phosphate. di-trans,poly-cis-Undecaprenyl diphosphate + H2O <=> di-trans,poly-cis-Undecaprenyl phosphate + Orthophosphate (R05627, EC 3.6.1.27). Catalysed by undecaprenyl-diphosphatase: CEQ15_01810; undecaprenyl-diphosphatase: CEQ15_03215.
UDP-N-acetyl-D-glucosamine + di-trans,poly-cis-Undecaprenyl phosphate => N-Acetyl-alpha-D-glucosaminyl-diphospho-ditrans,octacis-undecaprenol. UDP-N-acetyl-D-glucosamine + di-trans,poly-cis-Undecaprenyl phosphate <=> N-Acetyl-alpha-D-glucosaminyl-diphospho-ditrans,octacis-undecaprenol + UMP (R12859, EC 2.7.8.33). Catalysed by UDP-GlcNAc:undecaprenyl-phosphate/decaprenyl-phosphate GlcNAc-1-phosphate transferase: CEQ15_16500.
